N(7)-methylguanine-tRNA biosynthesis in Fictibacillus aquaticus

Class: tRNA modification. Proteins placed by automatic annotation (unreviewed entries).

Member: tRNA (guanine(46)-N(7))-methyltransferase (EC 2.1.1.33). Genes: trmB (CGZ90_10255, A0A235FB65)
  guanosine(46) in tRNA + S-adenosyl-L-methionine = N(7)-methylguanosine(46) in tRNA + S-adenosyl-L-homocysteine [RHEA:42708]
